EMBL GEMs Chitinophaga rupis DSM 21039: PHAs Metabolism
Organism: Chitinophaga rupis DSM 21039
4 reactions and 1 gene.
The model file names no subsystems; reactions are grouped by the subsystem or pathway that their identifiers have in BiGG, VMH, KEGG or MetaCyc, so a group may be only a fragment of its pathway.

1. 3 Hydroxyacyl ACPCoA Transacylase
   (R)-3-Hydroxydodecanoyl-[acyl-carrier protein] + Coenzyme A <=> Acyl carrier protein + (R)-3-Hydroxydodecanoyl-CoA  (cytosol)

2. 3 Hydroxyacyl ACPCoA Transacylase
   (R)-3-Hydroxytetradecanoyl-[acyl-carrier protein] + Coenzyme A <=> Acyl carrier protein + (R)-3-hydroxytetradecanoyl-coa  (cytosol)

3. 3R  3 Hydroxyacyl CoANADP oxidoreductase, EC 1.1.1.36
   3-Oxotetradecanoyl-CoA + H+ + Nicotinamide adenine dinucleotide phosphate - reduced <=> Nicotinamide adenine dinucleotide phosphate + (R)-3-hydroxytetradecanoyl-coa  (cytosol)
   Genes: WP_089906305.1

4. R  Hydroxyacyl CoANADP oxidoreductase
   3-Oxododecanoyl-CoA + H+ + Nicotinamide adenine dinucleotide phosphate - reduced <=> Nicotinamide adenine dinucleotide phosphate + (R)-3-Hydroxydodecanoyl-CoA  (cytosol)
   Genes: WP_089906305.1